A KEGG organism pathway
Organism: Oxalobacter aliiformigenes (Prokaryotes > Bacteria > Betaproteobacteria > Oxalobacter)
Genes are placed on KEGG's reference pathway by orthology. The organism may not use every step.

Reaction sequence 1
1. Carbamoyl phosphate + L-Ornithine => L-Citrulline. Carbamoyl phosphate + L-Ornithine <=> Orthophosphate + L-Citrulline (R01398, EC 2.1.3.3). Catalysed by ornithine carbamoyltransferase: argF (NB647_01775).
2. L-Citrulline + L-Aspartate => N-(L-Arginino)succinate. ATP + L-Citrulline + L-Aspartate <=> AMP + Diphosphate + N-(L-Arginino)succinate (R01954, EC 6.3.4.5). Catalysed by argininosuccinate synthase: NB647_01770.
3. N-(L-Arginino)succinate => L-Arginine + Fumarate. N-(L-Arginino)succinate <=> Fumarate + L-Arginine (R01086, EC 4.3.2.1). Catalysed by argininosuccinate lyase: argH (NB647_10295).

Reaction sequence 2 (genes listed for only part of it)
1. L-Glutamate => N-Acetyl-L-glutamate. Acetyl-CoA + L-Glutamate <=> CoA + N-Acetyl-L-glutamate (R00259, EC 2.3.1.1). Catalysed by glutamate N-acetyltransferase / amino-acid N-acetyltransferase: argJ (NB647_01910); amino-acid N-acetyltransferase: argA (NB647_09515).
2. N-Acetyl-L-glutamate => N-Acetyl-L-glutamate 5-phosphate. ATP + N-Acetyl-L-glutamate <=> ADP + N-Acetyl-L-glutamate 5-phosphate (R02649, EC 2.7.2.8). Catalysed by acetylglutamate kinase: argB (NB647_01045).
3. N-Acetyl-L-glutamate 5-phosphate => N-Acetyl-L-glutamate 5-semialdehyde. N-Acetyl-L-glutamate 5-semialdehyde + Orthophosphate + NADP+ <=> N-Acetyl-L-glutamate 5-phosphate + NADPH + H+ (R03443, EC 1.2.1.38). Catalysed by N-acetyl-gamma-glutamyl-phosphate reductase: argC (NB647_09835).
4. N-Acetyl-L-glutamate 5-semialdehyde => N-Acetylornithine. Reaction R02283. No gene is listed for this step.
5. N-Acetylornithine <=> L-Ornithine. N-Acetylornithine + L-Glutamate <=> L-Ornithine + N-Acetyl-L-glutamate (R02282, EC 2.3.1.35). Catalysed by glutamate N-acetyltransferase / amino-acid N-acetyltransferase: argJ.

Further reactions
* L-Glutamine => Carbamoyl phosphate. 2 ATP + L-Glutamine + HCO3- + H2O <=> 2 ADP + Orthophosphate + L-Glutamate + Carbamoyl phosphate (R00575, EC 6.3.5.5). Catalysed by carbamoyl-phosphate synthase large subunit: carB (NB647_08095); carbamoyl-phosphate synthase small subunit: carA (NB647_08100).
* L-Glutamate <=> Ammonia. L-Glutamate + NADP+ + H2O <=> 2-Oxoglutarate + Ammonia + NADPH + H+ (R00248, EC 1.4.1.4). Catalysed by glutamate dehydrogenase (NADP+): gdhA (NB647_02925).
* L-Glutamine => Ammonia. L-Glutamine + H2O <=> L-Glutamate + Ammonia (R00256, EC 3.5.1.2, 6.3.5.5). Catalysed by glutaminase: glsA (NB647_08745); carbamoyl-phosphate synthase large subunit: carB; carbamoyl-phosphate synthase small subunit: carA.
* 2-Oxoglutarate => L-Glutamate. L-Alanine + 2-Oxoglutarate <=> Pyruvate + L-Glutamate (R00258, EC 2.6.1.2). Catalysed by alanine-synthesizing transaminase: NB647_07780.

Name of this pathway: Arginine biosynthesis - Oxalobacter aliiformigenes
KEGG pathway oal00220
Class: Metabolism > Amino acid metabolism

Modules complete in this genome
* Arginine biosynthesis, ornithine => arginine (M00844)
